Organism: Populus trichocarpa
Source: PlantRegMap
Method: promoter motif matches that lie in conserved elements or pass the FunTFBS conservation filter

Targets with a functional binding site (FunTFBS) (13):
Potri.001G041100, Potri.001G235200, Potri.002G228500, Potri.003G003100, Potri.005G154300, Potri.006G265000, Potri.007G080600, Potri.008G060100, Potri.011G058300, Potri.011G063700, Potri.013G138200, Potri.015G034000, Potri.019G075400

Targets with a motif in a conserved element (14):
Potri.001G069800, Potri.001G282000, Potri.001G390000, Potri.002G030100, Potri.005G094000, Potri.005G185300, Potri.006G102600, Potri.006G129200, Potri.006G168600, Potri.008G200300, Potri.009G016400, Potri.009G026100, Potri.010G125600, Potri.013G049300

Regulon: Potri.002G142200 targets
